One subsystem of Xam_Biomass&Xanthan(completed_mar15)_model (davidoctaviobotero/Xpm_metabolic_model), a genome-scale metabolic model of Xanthomonas phaseoli pv. manihotis str. CIO151: 15 reactions and 22 genes.
The model file names no subsystems; reactions are grouped by the subsystem or pathway that their identifiers have in BiGG, VMH, KEGG or MetaCyc, so a group may be only a fragment of its pathway.

- H2O + 2 Phenylacetamide C8H9NO ⇌ Ammonium + Phenylacetic acid in the cytosol. Amidase (EC 3.5.1.11, 3.5.1.4), encoded by 1185660.4.peg.2410 or 1185660.4.peg.1978.
- H2O + Indole 3 acetamide C10H10N2O → Indole 3 acetate C10H8NO2 + Ammonium in the cytosol. Amidase (EC 3.5.1.4), encoded by 1185660.4.peg.1978 or 1185660.4.peg.2410.
- 5-O-(1-Carboxyvinyl)-3-phosphoshikimate → Chorismate + Phosphate in the cytosol. Chorismate synthase (EC 4.2.3.5), encoded by 1185660.4.peg.2632.
- Chorismate + L-Glutamine → Anthranilate + L-Glutamate + H+ + Pyruvate in the cytosol. Anthranilate synthase (EC 4.1.3.27), encoded by (1185660.4.peg.449 and 1185660.4.peg.452) or 1185660.4.peg.1153.
- Anthranilate + 5-Phospho-alpha-D-ribose 1-diphosphate ⇌ Diphosphate + N-(5-Phospho-D-ribosyl)anthranilate in the cytosol. Anthranilate phosphoribosyltransferase (EC 2.4.2.18), no gene assigned.
- 2-Oxoglutarate + L-Phenylalanine ⇌ L-Glutamate + Phenylpyruvate in the cytosol. Phenylalanine transaminase (EC 2.6.1.1, 2.6.1.5, 2.6.1.57), encoded by (1185660.4.peg.1874 and unknown gene) or (1185660.4.peg.1488 or 1185660.4.peg.3251) or 1185660.4.peg.117.
- Chorismate → Prephenate in the cytosol. Chorismate mutase (EC 5.4.99.5), encoded by 1185660.4.peg.3719.
- H+ + Prephenate → CO2 + H2O + Phenylpyruvate in the cytosol. Prephenate dehydratase (EC 4.2.1.51, 4.2.1.91), encoded by 1185660.4.peg.1510.
- D-Erythrose 4-phosphate + H2O + Phosphoenolpyruvate → 2-Dehydro-3-deoxy-D-arabino-heptonate 7-phosphate + Phosphate in the cytosol. 3-deoxy-D-arabino-heptulosonate 7-phosphate synthetase (EC 2.5.1.54), encoded by 1185660.4.peg.1030 and 1185660.4.peg.524 and unknown gene.
- 2-Dehydro-3-deoxy-D-arabino-heptonate 7-phosphate → 3-Dehydroquinate + Phosphate in the cytosol. 3-dehydroquinate synthase (EC 4.2.3.4), encoded by 1185660.4.peg.2743.
- 3-Dehydroquinate → 3-Dehydroshikimate + H2O in the cytosol. 3-dehydroquinate dehydratase, irreversible (EC 4.2.1.10), encoded by 1185660.4.peg.514 or 1185660.4.peg.4039.
- 3-Dehydroshikimate + H+ + NADPH ⇌ NADP+ + Shikimate in the cytosol. Shikimate dehydrogenase (EC 1.1.1.25, 1.1.1.282), encoded by 1185660.4.peg.4204.
- ATP C10H12N5O13P3 + Shikimate → ADP C10H12N5O10P2 + H+ + Shikimate 5-phosphate in the cytosol. Shikimate kinase (EC 2.7.1.71), encoded by unknown gene.
- 1-(2-Carboxyphenylamino)-1-deoxy-D-ribulose 5-phosphate + H+ → C'-(3-Indolyl)-glycerol 3-phosphate + CO2 + H2O in the cytosol. Indole-3-glycerol-phosphate synthase (EC 4.1.1.48), encoded by 1185660.4.peg.454.
- Indole + L-Serine → H2O + L-Tryptophan in the cytosol. Tryptophan synthase (indole) (EC 4.2.1.122, 4.2.1.20), encoded by (1185660.4.peg.2623 and 1185660.4.peg.2625) or 1185660.4.peg.4208.

Subsystem: Tyrosine, Tryptophan, and Phenylalanine Metabolism